5-phospho-alpha-D-ribose 1-diphosphate biosynthesis in Paenibacillus albus

Class: Metabolic intermediate biosynthesis. Proteins placed by automatic annotation (unreviewed entries).

Sub-pathway: 5-phospho-alpha-D-ribose 1-diphosphate from D-ribose 5-phosphate (route I)
Step 1 of 1: ribose-phosphate diphosphokinase (EC 2.7.6.1). Genes: prs (EJC50_25205, A0A3Q8X898), prs (EJC50_05270, A0A3S9A082)
  D-ribose 5-phosphate + ATP = 5-phospho-alpha-D-ribose 1-diphosphate + AMP + H(+) [RHEA:15609]

Not placed at a step:
Member: phosphopentomutase (EC 5.4.2.7). Genes: deoB (EJC50_14095, A0A3S9A4F7)
  2-deoxy-alpha-D-ribose 1-phosphate = 2-deoxy-D-ribose 5-phosphate [RHEA:27658]
  alpha-D-ribose 1-phosphate = D-ribose 5-phosphate [RHEA:18793]
